UDP-alpha-D-xylose biosynthesis in Nostocoides jenkinsii Ben 74

Class: Nucleotide-sugar biosynthesis. Proteins placed by automatic annotation (unreviewed entries).

Other members. Genes: BN13_770044 (A0A077MGM4)
